CTP biosynthesis via de novo pathway in Desulfuromonas soudanensis

Class: Pyrimidine metabolism. Proteins placed by automatic annotation (unreviewed entries).

Sub-pathway: UDP from UMP (UMPK route)
Step 1 of 1: UMP kinase (EC 2.7.4.22). Genes: pyrH (DSOUD_1330, A0A0M5IKT1)
  UMP + ATP = UDP + ADP [RHEA:24400]

Sub-pathway: CTP from UDP
Step 2 of 2: CTP synthase (glutamine hydrolyzing) (EC 6.3.4.2). Genes: pyrG (DSOUD_1294, A0A0M4DGN5)
  UTP + L-glutamine + ATP + H2O = CTP + L-glutamate + ADP + phosphate + 2 H(+) [RHEA:26426]
  L-glutamine + H2O = L-glutamate + NH4(+) [RHEA:15889]
  UTP + NH4(+) + ATP = CTP + ADP + phosphate + 2 H(+) [RHEA:16597]
